Amine and polyamine biosynthesis

Organism: Setaria viridis
Source: Plant Reactome R-SVI-5096066; GO: amine biosynthetic process (GO:0009309)

Inferred computationally, by protein orthology, from the curated rice pathway; names of forms and residue numbers follow that pathway's proteins.

Parent pathway: Metabolism and regulation
Contains the pathways:
- Putrescine biosynthesis I
- Putrescine biosynthesis II
- Spermine biosynthesis
- Spermidine biosynthesis
- Allantoin degradation

Genes (sub-pathways included) (15): LOC117837853, LOC117843115, LOC117844900, LOC117850166, LOC117851212, LOC117852608, LOC117852825, LOC117852955, LOC117853865, LOC117858936, LOC117859228, LOC117861405, LOC117863856, SEVIR_3G014400v2, SEVIR_7G162400v2